cataract 49
Mus musculus, Rat Genome Database disease ontology annotations

A cataract characterized by congenital cataract located in the posterior region of the lens and that has material basis in heterozygous mutation in the PANK4 gene on chromosome 1p36.32.

Identifier: DOID:0061366
Synonyms: CTRCT49; posterior cataract 49
Parent terms: is a autosomal dominant disease; is a cataract
Evidence codes: ISO sequence orthology

Genes annotated directly (1):
- Pank4 (pantothenate kinase 4): ISO from OMIM; ISO from ClinVar PMID:25741868
